A KEGG organism pathway
Organism: Vespula pensylvanica (western yellowjacket) (Eukaryotes > Animals > Insects > Hymenoptera)
Genes are placed on KEGG's reference pathway by orthology. The organism may not use every step.

Reaction sequence 1 (genes listed for only part of it):
1. L-Lysine => N6-(L-1,3-Dicarboxypropyl)-L-lysine. N6-(L-1,3-Dicarboxypropyl)-L-lysine + NADP+ + H2O <=> L-Lysine + 2-Oxoglutarate + NADPH + H+ (R00716, EC 1.5.1.8). Catalysed by alpha-aminoadipic semialdehyde synthase: LKRSDH (122637751).
2. N6-(L-1,3-Dicarboxypropyl)-L-lysine <=> L-2-Aminoadipate 6-semialdehyde. N6-(L-1,3-Dicarboxypropyl)-L-lysine + NAD+ + H2O <=> L-Glutamate + L-2-Aminoadipate 6-semialdehyde + NADH + H+ (R02313, EC 1.5.1.9). Catalysed by alpha-aminoadipic semialdehyde synthase: LKRSDH.
3. L-2-Aminoadipate 6-semialdehyde => L-2-Aminoadipate. L-2-Aminoadipate 6-semialdehyde + NAD+ + H2O <=> L-2-Aminoadipate + NADH + H+ (R03102, EC 1.2.1.31). Catalysed by aldehyde dehydrogenase family 7 member A1: Aldh7A1 (122631667). Alternatively: L-2-Aminoadipate 6-semialdehyde + NADP+ + H2O <=> L-2-Aminoadipate + NADPH + H+ (R03103, EC 1.2.1.31). Catalysed by aldehyde dehydrogenase family 7 member A1: Aldh7A1.
4. L-2-Aminoadipate <=> 2-Oxoadipate. L-2-Aminoadipate + 2-Oxoglutarate <=> 2-Oxoadipate + L-Glutamate (R01939, EC 2.6.1.39). Catalysed by kynurenine/2-aminoadipate aminotransferase: 122637547, 122637963.
5. 2-Oxoadipate + Enzyme N6-(lipoyl)lysine => [Dihydrolipoyllysine-residue succinyltransferase] S-glutaryldihydrolipoyllysine. 2-Oxoadipate + Enzyme N6-(lipoyl)lysine <=> [Dihydrolipoyllysine-residue succinyltransferase] S-glutaryldihydrolipoyllysine + CO2 (R01940, EC 1.2.4.-). Catalysed by 2-oxoadipate dehydrogenase E1 component: 122635566. Alternatively: 2-Oxoadipate + Thiamin diphosphate <=> 4-Carboxy-1-hydroxybutyryl-ThPP + CO2 (R13166, EC 1.2.4.-). Catalysed by 2-oxoadipate dehydrogenase E1 component: 122635566. Then: 4-Carboxy-1-hydroxybutyryl-ThPP + Enzyme N6-(lipoyl)lysine <=> [Dihydrolipoyllysine-residue succinyltransferase] S-glutaryldihydrolipoyllysine + Thiamin diphosphate (R13167, EC 1.2.4.-). Catalysed by 2-oxoadipate dehydrogenase E1 component: 122635566.
6. [Dihydrolipoyllysine-residue succinyltransferase] S-glutaryldihydrolipoyllysine => Glutaryl-CoA. Glutaryl-CoA + Enzyme N6-(dihydrolipoyl)lysine <=> CoA + [Dihydrolipoyllysine-residue succinyltransferase] S-glutaryldihydrolipoyllysine (R02571, EC 2.3.1.61). Catalysed by 2-oxoglutarate dehydrogenase E2 component (dihydrolipoamide succinyltransferase): 122633836.
* Alternative to steps 5-6: 2-Oxoadipate => Glutaryl-CoA. 2-Oxoadipate + CoA + NAD+ <=> Glutaryl-CoA + CO2 + NADH + H+ (R01933, EC 1.2.1.-). Catalysed by dihydrolipoyl dehydrogenase: 122635787; 2-oxoglutarate dehydrogenase E2 component (dihydrolipoamide succinyltransferase): 122633836; 2-oxoadipate dehydrogenase E1 component: 122635566.
7. New starting compound: Enzyme N6-(dihydrolipoyl)lysine => Enzyme N6-(lipoyl)lysine. Enzyme N6-(dihydrolipoyl)lysine + NAD+ <=> Enzyme N6-(lipoyl)lysine + NADH + H+ (R07618, EC 1.8.1.4). Catalysed by dihydrolipoyl dehydrogenase: 122635787.
8. From the product of step 6: Glutaryl-CoA => Crotonoyl-CoA. Glutaryl-CoA + Electron-transferring flavoprotein <=> Crotonoyl-CoA + Reduced electron-transferring flavoprotein + CO2 (R02488, EC 1.3.8.6). Catalysed by glutaryl-CoA dehydrogenase: 122634861.
9. Crotonoyl-CoA => (S)-3-Hydroxybutanoyl-CoA. (S)-3-Hydroxybutanoyl-CoA <=> Crotonoyl-CoA + H2O (R03026, EC 4.2.1.17). Catalysed by enoyl-CoA hydratase: Echs1 (122632836); enoyl-CoA hydratase / long-chain 3-hydroxyacyl-CoA dehydrogenase: Mtpalpha (122627695).
10. (S)-3-Hydroxybutanoyl-CoA <=> Acetoacetyl-CoA. Reaction R01975. No gene is listed for this step.

Further reactions:
* Acetoacetyl-CoA => Acetyl-CoA. 2 Acetyl-CoA <=> CoA + Acetoacetyl-CoA (R00238, EC 2.3.1.9). Catalysed by acetyl-CoA C-acetyltransferase: Acat1 (122635272), Acat2 (122637833).
* Protein lysine => Procollagen 5-hydroxy-L-lysine. Protein lysine + 2-Oxoglutarate + Oxygen <=> Procollagen 5-hydroxy-L-lysine + Succinate + CO2 (R03376, EC 1.14.11.4). Catalysed by procollagen-lysine,2-oxoglutarate 5-dioxygenase, invertebrate: Plod (122630774).
* Procollagen 5-hydroxy-L-lysine => 5-(D-Galactosyloxy)-L-lysine-procollagen. UDP-alpha-D-galactose + Procollagen 5-hydroxy-L-lysine <=> UDP + 5-(D-Galactosyloxy)-L-lysine-procollagen (R03380, EC 2.4.1.50). Catalysed by collagen beta-1,O-galactosyltransferase: 122631736.
* L-Hydroxylysine => 5-Phosphooxy-L-lysine. GTP + L-Hydroxylysine <=> GDP + 5-Phosphooxy-L-lysine (R03378, EC 2.7.1.81). Catalysed by hydroxylysine kinase: 122637975.
* Protein lysine => Protein N6-methyl-L-lysine. Protein lysine + S-Adenosyl-L-methionine <=> Protein N6-methyl-L-lysine + S-Adenosyl-L-homocysteine (R03875, EC 2.1.1.354, 2.1.1.355, 2.1.1.356, 2.1.1.357, 2.1.1.359, 2.1.1.360, 2.1.1.361, 2.1.1.367, 2.1.1.60). Catalysed by [histone H3]-lysine9 N-methyltransferase (ecotropic virus integration site 1 protein): 122635399; [histone H3]-lysine4 N-trimethyltransferase ASH1L: ash1 (122633050); [histone H3]-lysine4 N-trimethyltransferase MLL1: trx (122635049); [histone H3]-lysine4 N-trimethyltransferase MLL3: 122627709; [histone H3]-lysine4 N-trimethyltransferase MLL5: upSET (122634168); [histone H3]-lysine9 N-trimethyltransferase SUV39H: Su(var)3-9 (122627965); [histone H3]-lysine9 N-trimethyltransferase EHMT: G9a (122629110); [histone H3]-lysine4 N-trimethyltransferase SETD1: Set1 (122634260); [histone H3]-lysine36 N-trimethyltransferase: Set2 (122636636); [histone H3]-lysine36 N-dimethyltransferase NSD2: NSD (122627556); [histone H3]-lysine4/36 N-trimethyltransferase SMYD: Smyd3 (122637464); [histone H3]-lysine79 N-trimethyltransferase: gpp (122636599); [histone H4]-lysine20 N-methyltransferase SETD8: Set8 (122634476); [histone H3]-lysine27 N-trimethyltransferase EZH2: E(z) (122635282); [histone H3]-lysine36 N-dimethyltransferase SETMAR: 122634119; calmodulin-lysine N-methyltransferase: 122633733.
* Protein N6-methyl-L-lysine => Protein N6,N6-dimethyl-L-lysine. S-Adenosyl-L-methionine + Protein N6-methyl-L-lysine <=> S-Adenosyl-L-homocysteine + Protein N6,N6-dimethyl-L-lysine (R04866, EC 2.1.1.354, 2.1.1.355, 2.1.1.356, 2.1.1.357, 2.1.1.359, 2.1.1.360, 2.1.1.362, 2.1.1.60). Catalysed by [histone H3]-lysine4 N-trimethyltransferase ASH1L: ash1; [histone H3]-lysine4 N-trimethyltransferase MLL1: trx; [histone H3]-lysine4 N-trimethyltransferase MLL3: 122627709; [histone H3]-lysine4 N-trimethyltransferase MLL5: upSET; [histone H3]-lysine9 N-trimethyltransferase SUV39H: Su(var)3-9; [histone H3]-lysine9 N-trimethyltransferase EHMT: G9a; [histone H3]-lysine4 N-trimethyltransferase SETD1: Set1; [histone H3]-lysine36 N-trimethyltransferase: Set2; [histone H3]-lysine36 N-dimethyltransferase NSD2: NSD; [histone H3]-lysine4/36 N-trimethyltransferase SMYD: Smyd3; [histone H3]-lysine79 N-trimethyltransferase: gpp; [histone H4]-N-methyl-L-lysine20 N-methyltransferase: Hmt4-20 (122629202); [histone H3]-lysine27 N-trimethyltransferase EZH2: E(z); [histone H3]-lysine36 N-dimethyltransferase SETMAR: 122634119; calmodulin-lysine N-methyltransferase: 122633733.
* Protein N6,N6-dimethyl-L-lysine => Protein N6,N6,N6-trimethyl-L-lysine. S-Adenosyl-L-methionine + Protein N6,N6-dimethyl-L-lysine <=> S-Adenosyl-L-homocysteine + Protein N6,N6,N6-trimethyl-L-lysine (R04867, EC 2.1.1.354, 2.1.1.355, 2.1.1.356, 2.1.1.359, 2.1.1.360, 2.1.1.366, 2.1.1.60). Catalysed by [histone H3]-lysine4 N-trimethyltransferase ASH1L: ash1; [histone H3]-lysine4 N-trimethyltransferase MLL1: trx; [histone H3]-lysine4 N-trimethyltransferase MLL3: 122627709; [histone H3]-lysine4 N-trimethyltransferase MLL5: upSET; [histone H3]-lysine9 N-trimethyltransferase SUV39H: Su(var)3-9; [histone H3]-lysine9 N-trimethyltransferase EHMT: G9a; [histone H3]-N6,N6-dimethyl-lysine9 N-methyltransferase: egg (122627174); [histone H3]-lysine4 N-trimethyltransferase SETD1: Set1; [histone H3]-lysine36 N-trimethyltransferase: Set2; [histone H3]-lysine36 N-dimethyltransferase NSD2: NSD; [histone H3]-lysine4/36 N-trimethyltransferase SMYD: Smyd3; [histone H3]-lysine79 N-trimethyltransferase: gpp; [histone H3]-lysine27 N-trimethyltransferase EZH2: E(z); calmodulin-lysine N-methyltransferase: 122633733.
* 4-Trimethylammoniobutanal => 4-Trimethylammoniobutanoate. 4-Trimethylammoniobutanal + NAD+ + H2O <=> 4-Trimethylammoniobutanoate + NADH + H+ (R03283, EC 1.2.1.3). Catalysed by aldehyde dehydrogenase (NAD+): 122628916, Aldh (122634563); aldehyde dehydrogenase family 7 member A1: Aldh7A1.

This pathway is Lysine degradation - Vespula pensylvanica (western yellowjacket).
KEGG pathway vps00310
Class: Metabolism > Amino acid metabolism
